Organism: Oryza sativa Japonica Group
Source: MapMan bin assignment (MapMan store resource 541)

Subunit (1):
- LOC4351684 (2-oxoisovalerate dehydrogenase subunit alpha 2, mitochondrial)

Subunit beta (1):
- LOC4342508 (2-oxoisovalerate dehydrogenase subunit beta 1, mitochondrial)

MapMan bin: Amino acid metabolism > amino acid degradation > branched-chain amino acids > branched-chain alpha-keto acid dehydrogenase complex > E1 2-oxoisovalerate dehydrogenase subcomplex
Identifier: 4.6.7.2.1
Parent bin: Amino acid metabolism > amino acid degradation > branched-chain amino acids > branched-chain alpha-keto acid dehydrogenase complex
Child terms with annotated genes: Amino acid metabolism > amino acid degradation > branched-chain amino acids > branched-chain alpha-keto acid dehydrogenase complex > E1 2-oxoisovalerate dehydrogenase subcomplex > subunit alpha (1); Amino acid metabolism > amino acid degradation > branched-chain amino acids > branched-chain alpha-keto acid dehydrogenase complex > E1 2-oxoisovalerate dehydrogenase subcomplex > subunit beta (1)
